MapMan bin: RNA processing > mRNA silencing > miRNA pathway > miRNA uridylation and cytidylation > uridylyltransferase (HESO1)
Species: Setaria italica
Database: MapMan bin assignment (PLAZA 5.0)
Identifier: 16.9.2.9.1
Parent bin: RNA processing > mRNA silencing > miRNA pathway > miRNA uridylation and cytidylation

Genes assigned to this bin (2):
- Seita.5G379500
- Seita.5G379800
